Lipoprotein biosynthesis (diacylglyceryl transfer) in Flavivirga eckloniae

Class: Protein modification. Proteins placed by automatic annotation (unreviewed entries).

Member: phosphatidylglycerol--prolipoprotein diacylglyceryl transferase (EC 2.5.1.145). Genes: lgt (C1H87_06445, A0A2K9PMW2)
  L-cysteinyl-[prolipoprotein] + a 1,2-diacyl-sn-glycero-3-phospho-(1'-sn-glycerol) = an S-1,2-diacyl-sn-glyceryl-L-cysteinyl-[prolipoprotein] + sn-glycerol 1-phosphate + H(+) [RHEA:56712]
